AMP biosynthesis via de novo pathway in Alkalilimnicola ehrlichii MLHE-1

Class: Purine metabolism. Proteins placed by automatic annotation (unreviewed entries).

Sub-pathway: AMP from IMP
Step 2 of 2: adenylosuccinate lyase (EC 4.3.2.2). Genes: Mlg_1358 (Q0A8Y0)
  (2S)-2-[5-amino-1-(5-phospho-beta-D-ribosyl)imidazole-4-carboxamido]succinate = 5-amino-1-(5-phospho-beta-D-ribosyl)imidazole-4-carboxamide + fumarate [RHEA:23920]
  N(6)-(1,2-dicarboxyethyl)-AMP = fumarate + AMP [RHEA:16853]
